Pyrroloquinoline quinone biosynthesis in Trichloromonas acetexigens

Class: Cofactor biosynthesis. Proteins placed by automatic annotation (unreviewed entries).

Other members. Genes: pqqD (FL622_04940, A0A550JH63)
